Organism: Homo sapiens
Modification: phosphorylation
Evidence: text mining, prediction, high-throughput screens or automatic expansion of pathway diagrams; not curated as such by hand; the effect may be indirect

Proteins and sites reported downstream:
1. PTK2: Tyr397 [REACH; PMID 22914642]
2. SRC: Tyr419 [REACH; PMID 30677226]

Upstream protein: MMP2
Protein name: 72 kDa type IV collagenase